Organism: Trinickia terrae. Proteins placed by automatic annotation (unreviewed entries).

Sub-pathway: acetoacetate and fumarate from L-phenylalanine
Step 4 of 6: homogentisate 1,2-dioxygenase (EC 1.13.11.5). Genes: hmgA (FAZ69_07140, A0A4U1IC02)
  homogentisate + O2 = 4-maleylacetoacetate + H(+) [RHEA:15449]

Not placed at a step:
Other members. Genes: fahA (FAZ69_07145, A0A4U1IC01)

Pathway: L-phenylalanine degradation (amino-acid degradation) in Trinickia terrae.
